Organism: Zostera marina
Source: MapMan bin assignment (PLAZA 5.0)

Genes assigned to this bin (3):
- Zosma04g15390
- Zosma07g02310
- Zosma04g22130

MapMan bin: Nucleotide metabolism > pyrimidines > salvage pathway > uracil phosphoribosyltransferase (UPP)
Identifier: 6.2.2.2
Parent bin: Nucleotide metabolism > pyrimidines > salvage pathway
